Pathway: Methane metabolism - Qipengyuania aurantiaca
KEGG pathway qar00680
Organism: Qipengyuania aurantiaca (Prokaryotes > Bacteria > Alphaproteobacteria > Qipengyuania)
Genes are placed on KEGG's reference pathway by orthology. The organism may not use every step.
Only part of this genome's gene assignments is listed here.
Class: Metabolism > Energy metabolism

Methane is metabolized principally by methanotrophs and methanogens in the global carbon cycle. Methanotrophs consume methane as the only source of carbon, while methanogens produce methane as a metabolic byproduct. Methylotrophs, which are microorganisms that can obtain energy for growth by oxidizing one-carbon compounds, such as methanol and methane, are situated between methanotrophs and methanogens. Methanogens can obtain energy for growth by converting a limited number of substrates to methane under anaerobic conditions. Three types of methanogenic pathways are known: CO2 to methane, methanol to methane, and acetate to methane. Methanogens use 2-mercaptoethanesulfonate (CoM; coenzyme M) as the terminal methyl carrier in methanogenesis and have four enzymes for CoM biosynthesis. Coenzyme B-Coenzyme M heterodisulfide reductase (Hdr), requiring for the final reaction steps of methanogenic pathway, is divided into two types: cytoplasmic HdrABC in most methanogens and membrane-bound HdrED in Methanosarcina species. In methanotrophs and methyltrophs methane is oxidized to form formaldehyde, which is at the diverging point for further oxidation to CO2 for energy source and assimilation for biosynthesis. There are three pathways that convert formaldehyde to C2 or C3 compounds: serine pathway, ribulose monophosphate pathway, and xylulose monophosphate pathway. The first two pathways are found in prokaryotes and the third is found in yeast. As a special case of methylotrophs, various amines can be used as carbon sources in trimethylamine metabolism.

Serine biosynthesis, glycerate-3P => serine (module M00020, complete in this genome):
1) 3-Phospho-D-glycerate => 3-Phosphonooxypyruvate. 3-Phospho-D-glycerate + NAD+ <=> 3-Phosphonooxypyruvate + NADH + H+ (R01513, EC 1.1.1.95). Catalysed by D-3-phosphoglycerate dehydrogenase / 2-oxoglutarate reductase: serA (K3148_02425).
2) 3-Phosphonooxypyruvate => O-Phospho-L-serine. O-Phospho-L-serine + 2-Oxoglutarate <=> 3-Phosphonooxypyruvate + L-Glutamate (R04173, EC 2.6.1.52). Catalysed by phosphoserine aminotransferase: K3148_02430.
3) O-Phospho-L-serine => L-Serine. O-Phospho-L-serine + H2O <=> L-Serine + Orthophosphate (R00582, EC 3.1.3.3). Catalysed by phosphoserine phosphatase: serB (K3148_13705).

Further reactions:
Glycine => L-Serine. 5,10-Methylenetetrahydrofolate + Glycine + H2O <=> Tetrahydrofolate + L-Serine (R00945, EC 2.1.2.1). Catalysed by glycine hydroxymethyltransferase: K3148_11810.
2-Phospho-D-glycerate <=> Phosphoenolpyruvate. 2-Phospho-D-glycerate <=> Phosphoenolpyruvate + H2O (R00658, EC 4.2.1.11). Catalysed by enolase 1/2/3: eno (K3148_11895).
Oxaloacetate => (S)-Malate. (S)-Malate + NAD+ <=> Oxaloacetate + NADH + H+ (R00342, EC 1.1.1.37). Catalysed by malate dehydrogenase: mdh (K3148_11385).
Acetate <=> Acetyl-CoA. ATP + Acetate + CoA <=> AMP + Diphosphate + Acetyl-CoA (R00235, EC 6.2.1.1). Catalysed by acetyl-CoA synthetase: acs (K3148_03895), acs (K3148_07630).
(2R)-3-Sulfolactate => 3-Sulfopyruvate. (2R)-3-Sulfolactate + NAD+ <=> 3-Sulfopyruvate + NADH + H+ (R07136, EC 1.1.1.37). Catalysed by malate dehydrogenase: mdh.
Glycerone phosphate <=> D-Fructose 1,6-bisphosphate. D-Fructose 1,6-bisphosphate <=> Glycerone phosphate + D-Glyceraldehyde 3-phosphate (R01068, EC 4.1.2.13). Catalysed by fructose-bisphosphate aldolase, class I: K3148_00215, K3148_03770.
D-Fructose 1,6-bisphosphate => D-Fructose 6-phosphate. D-Fructose 1,6-bisphosphate + H2O <=> D-Fructose 6-phosphate + Orthophosphate (R00762, EC 3.1.3.11). Catalysed by fructose-1,6-bisphosphatase II / sedoheptulose-1,7-bisphosphatase: glpX (K3148_04740).
L-Serine => 5,10-Methylenetetrahydromethanopterin. L-Serine + 5,6,7,8-Tetrahydromethanopterin <=> 5,10-Methylenetetrahydromethanopterin + Glycine + H2O (R09099, EC 2.1.2.1). Catalysed by glycine hydroxymethyltransferase: K3148_11810.
2-Phospho-D-glycerate <=> 3-Phospho-D-glycerate (R01518, EC 5.4.2.11). Catalysed by 2,3-bisphosphoglycerate-dependent phosphoglycerate mutase: gpmA (K3148_04920).
S-(Hydroxymethyl)glutathione => S-Formylglutathione. S-(Hydroxymethyl)glutathione + NAD+ <=> S-Formylglutathione + NADH + H+ (R06983, EC 1.1.1.284). Catalysed by S-(hydroxymethyl)glutathione dehydrogenase / alcohol dehydrogenase: K3148_03345, K3148_06925.
S-Formylglutathione => Formate. S-Formylglutathione + H2O <=> Formate + Glutathione (R00527, EC 3.1.2.12). Catalysed by S-formylglutathione hydrolase: fghA (K3148_06910).

Modules complete in this genome:
Serine biosynthesis, glycerate-3P => serine (M00020)
